MapMan bin: DNA damage response > nucleotide excision repair (NER) > multi-functional TFIIh complex > core module > subunit TFB2
Species: Ceratophyllum demersum
Database: MapMan bin assignment (PLAZA 5.0)
Identifier: 14.6.3.2.5
Parent bin: DNA damage response > nucleotide excision repair (NER) > multi-functional TFIIh complex > core module

Genes assigned to this bin (1):
- CDE01G0218
